Ribosome 30S subunit in Candidatus Saccharimonadaceae bacterium ML1

Genome GCA_030253535.1 (Other_Bacteria); 20 of 21 orthologous groups present.

- RpsA, Ribosomal protein S1 (COG0539): SEML1_0159 (WIO45789.1, 356 aa)
- RpsB, Ribosomal protein S2 (COG0052): SEML1_0202 (WIO45832.1, 231 aa)
- RpsC, Ribosomal protein S3 (COG0092): SEML1_0468 (WIO46089.1, 213 aa)
- RpsD, Ribosomal protein S4 or related protein (COG0522): SEML1_0448 (WIO46069.1, 205 aa)
- RpsE, Ribosomal protein S5 (COG0098): SEML1_0455 (WIO46076.1, 201 aa)
- RpsF, Ribosomal protein S6 (COG0360): SEML1_0097 (WIO45737.1, 119 aa)
- RpsG, Ribosomal protein S7 (COG0049): SEML1_0486 (WIO46107.1, 159 aa)
- RpsH, Ribosomal protein S8 (COG0096): SEML1_0460 (WIO46081.1, 133 aa)
- RpsI, Ribosomal protein S9 (COG0103): SEML1_0444 (WIO46065.1, 134 aa)
- RpsJ, Ribosomal protein S10 (COG0051): SEML1_0476 (WIO46097.1, 107 aa)
- RpsK, Ribosomal protein S11 (COG0100): SEML1_0449 (WIO46070.1, 129 aa)
- RpsL, Ribosomal protein S12 (COG0048): SEML1_0487 (WIO46108.1, 137 aa)
- RpsM, Ribosomal protein S13 (COG0099): SEML1_0450 (WIO46071.1, 128 aa)
- RpsN, Ribosomal protein S14 (COG0199): SEML1_0461 (WIO46082.1, 89 aa)
- RpsO, Ribosomal protein S15P/S13E (COG0184): SEML1_0025 (WIO45669.1, 88 aa)
- RpsP, Ribosomal protein S16 (COG0228): SEML1_0591 (WIO46209.1, 118 aa)
- RpsQ, Ribosomal protein S17 (COG0186): SEML1_0465 (WIO46086.1, 108 aa)
- RpsR, Ribosomal protein S18 (COG0238): SEML1_0099 (WIO45739.1, 66 aa)
- RpsS, Ribosomal protein S19 (COG0185): SEML1_0470 (WIO46091.1, 87 aa)
- RpsT, Ribosomal protein S20 (COG0268): SEML1_0072 (WIO45714.1, 127 aa)
Not found in this genome: RpsU (COG0828)
